A KEGG organism pathway
Organism: Uruburuella testudinis (Prokaryotes > Bacteria > Betaproteobacteria > Uruburuella)
Derived from the reference map by orthology, which does not show that the pathway is active here.
Only part of this genome's gene assignments is listed here.

Reactions:
- Palmitoyl-CoA => Hexadecanoic acid. Palmitoyl-CoA + H2O <=> CoA + Hexadecanoic acid (R01274, EC 3.1.2.-). Catalysed by acyl-CoA thioesterase: yciA (LVJ83_00380).

Name of this pathway: Biosynthesis of unsaturated fatty acids - Uruburuella testudinis
KEGG pathway ute01040
Class: Metabolism > Lipid metabolism
